Organism: Pedococcus dokdonensis. Proteins placed by automatic annotation (unreviewed entries).

Other members. Genes: SAMN04489867_1723 (A0A1H0QUP3)

Pathway: L-phenylalanine degradation (amino-acid degradation) in Pedococcus dokdonensis.
